EMBL GEMs Demequina sediminicola NBRC 105855: Transport
Organism: Demequina sediminicola NBRC 105855
47 reactions and 36 genes.
The model file names no subsystems; reactions are grouped by the subsystem or pathway that their identifiers have in BiGG, VMH, KEGG or MetaCyc, so a group may be only a fragment of its pathway.

1. 2 Phosphoglycolate transport inout via proton symport
   H+ [extracellular space] + 2-Phosphoglycolate [extracellular space] ⇌ 2-Phosphoglycolate [cytosol] + H+ [cytosol]

2. L arabinitol transport via passive diffusion
   L Arabinitol [extracellular space] ⇌ L Arabinitol [cytosol]

3. N-Acetyl-D-glucosamine transport via PEP:Pyr PTS
   Phosphoenolpyruvate [cytosol] + N-Acetyl-D-glucosamine [extracellular space] → N-Acetyl-D-glucosamine 6-phosphate [cytosol] + Pyruvate [cytosol]
   Genes: (WP_062069238.1 and WP_062069495.1 and WP_082093237.1) or (WP_062069238.1 and WP_062069495.1 and WP_062070950.1 and WP_082093237.1)

4. L asparagine reversible transport via proton symport
   L-Asparagine [extracellular space] + H+ [extracellular space] ⇌ L-Asparagine [cytosol] + H+ [cytosol]

5. Chloride transport via proton antiport (2:1) (periplasm)
   H+ [cytosol] + 2 Chloride [extracellular space] ⇌ 2 Chloride [cytosol] + H+ [extracellular space]

6. Cobalt (Co+2) transport via diffusion (extracellular to cytoplasm)
   Co2+ [cytosol] ⇌ Co2+ [extracellular space]
   Genes: WP_062073195.1

7. Cytosine transport in via proton symport
   Cytosine [extracellular space] + H+ [extracellular space] → Cytosine [cytosol] + H+ [cytosol]

8. Cys Gly transport in via symport
   Cys-Gly [extracellular space] + H+ [extracellular space] → Cys-Gly [cytosol] + H+ [cytosol]

9. Cytidine transport in via proton symport
   Cytidine [extracellular space] + H+ [extracellular space] → Cytidine [cytosol] + H+ [cytosol]

10. D-alanine transport via proton symport
   D-Alanine [extracellular space] + H+ [extracellular space] ⇌ D-Alanine [cytosol] + H+ [cytosol]
   Genes: WP_062073530.1

11. Iron (II) transport via ABC system
   ATP [cytosol] + H2O [cytosol] + Fe2+ [extracellular space] → ADP [cytosol] + Fe2+ [cytosol] + H+ [cytosol] + Phosphate [cytosol]

12. Folate transport via proton simport
   H+ [extracellular space] + Folate [extracellular space] ⇌ H+ [cytosol] + Folate [cytosol]

13. D-fructose transport via PEP:Pyr PTS
   Phosphoenolpyruvate [cytosol] + D-Fructose [extracellular space] → D-Fructose 1-phosphate [cytosol] + Pyruvate [cytosol]

14. D-fructose transport in via proton symport (periplasm)
   D-Fructose [periplasm] + H+ [periplasm] → D-Fructose [cytosol] + H+ [cytosol]
   Genes: WP_062070026.1

15. Galactitol transport via PEP:Pyr PTS
   Phosphoenolpyruvate [cytosol] + Galactitol [extracellular space] → Galactitol 1-phosphate [cytosol] + Pyruvate [cytosol]

16. D-glucose transport via PEP:Pyr PTS
   Phosphoenolpyruvate [cytosol] + D-Glucose [extracellular space] → D-Glucose 6-phosphate [cytosol] + Pyruvate [cytosol]
   Genes: WP_062069238.1 and WP_062069495.1 and WP_062070950.1 and WP_082093237.1

17. L-glutamine transport via ABC system, EC 3.6.3.21
   ATP [cytosol] + H2O [cytosol] + L-Glutamine [extracellular space] → ADP [cytosol] + L-Glutamine [cytosol] + H+ [cytosol] + Phosphate [cytosol]
   Genes: (WP_062072499.1 and WP_062072503.1 and WP_082093495.1) or (WP_062072838.1 and WP_062072840.1 and WP_062072842.1)

18. L-glutamate transport via ABC system, EC 3.6.3.21
   ATP [cytosol] + H2O [cytosol] + L-Glutamate [extracellular space] → ADP [cytosol] + L-Glutamate [cytosol] + H+ [cytosol] + Phosphate [cytosol]
   Genes: WP_062071546.1 and WP_062071548.1

19. Glucan transport via ATP transporter
   ATP [cytosol] + H2O [cytosol] + Beta-1,3/1,4-glucan (Barley, n=6, Glc beta1->3,4 Glc) [extracellular space] → ADP [cytosol] + H+ [cytosol] + Phosphate [cytosol] + Beta-1,3/1,4-glucan (Barley, n=6, Glc beta1->3,4 Glc) [cytosol]

20. Glucan transport via ATP transporter
   ATP [cytosol] + H2O [cytosol] + Beta-1,3/1,4-glucan (Barley, n=4, Glc beta1->3,4 Glc) [extracellular space] → ADP [cytosol] + H+ [cytosol] + Phosphate [cytosol] + Beta-1,3/1,4-glucan (Barley, n=4, Glc beta1->3,4 Glc) [cytosol]

21. Glycine betaine transport via ABC system
   ATP [cytosol] + H2O [cytosol] + Glycine betaine [extracellular space] → ADP [cytosol] + Glycine betaine [cytosol] + H+ [cytosol] + Phosphate [cytosol]
   Genes: WP_062069230.1 and WP_062069232.1 and WP_082093235.1

22. Glycine betaine transport via proton symport, reversible
   Glycine betaine [extracellular space] + H+ [extracellular space] ⇌ Glycine betaine [cytosol] + H+ [cytosol]
   Genes: WP_062071100.1

23. Hexadecanoate transport via proton symport
   H+ [periplasm] + Hexadecanoate (n-C16:0) [periplasm] → H+ [cytosol] + Hexadecanoate (n-C16:0) [cytosol]
   Genes: WP_062071763.1

24. Inositol transport in via proton symport
   H+ [extracellular space] + Myo-Inositol [extracellular space] ⇌ H+ [cytosol] + Myo-Inositol [cytosol]

25. Laminoribiose transport via ABC-transporter
   ATP [cytosol] + H2O [cytosol] + Laminaribiose [extracellular space] → ADP [cytosol] + H+ [cytosol] + Phosphate [cytosol] + Laminaribiose [cytosol]

26. MALTHPabc
   ATP [cytosol] + H2O [cytosol] + Maltoheptaose [extracellular space] → ADP [cytosol] + H+ [cytosol] + Maltoheptaose [cytosol] + Phosphate [cytosol]

27. Mannotetraose transport via ABC transporter
   ATP [cytosol] + H2O [cytosol] + Mannotetraose [extracellular space] → ADP [cytosol] + H+ [cytosol] + Phosphate [cytosol] + Mannotetraose [cytosol]

28. Magnesium transport in/out via permease (no H+)
   Magnesium [extracellular space] → Magnesium [cytosol]
   Genes: WP_062069765.1 or WP_062073195.1

29. Manganese transport via ABC system, EC 3.6.3.35
   ATP [cytosol] + H2O [cytosol] + Mn2+ [extracellular space] → ADP [cytosol] + H+ [cytosol] + Mn2+ [cytosol] + Phosphate [cytosol]
   Genes: WP_082093482.1 and WP_082093483.1

30. NAKtr
   Potassium [cytosol] + Sodium [extracellular space] → Sodium [cytosol] + Potassium [extracellular space]
   Genes: WP_062070681.1

31. Sodium proton antiporter (H:NA is 2)
   Sodium [cytosol] + 2 H+ [extracellular space] → 2 H+ [cytosol] + Sodium [extracellular space]
   Genes: WP_062070291.1 or WP_082093498.1

32. Nitrite transport in via proton symport, reversible
   H+ [extracellular space] + Nitrite [extracellular space] ⇌ H+ [cytosol] + Nitrite [cytosol]
   Genes: WP_062072047.1 or WP_082093243.1

33. Phosphate transport via ABC system, EC 3.6.3.27
   ATP [cytosol] + H2O [cytosol] + Phosphate [extracellular space] → ADP [cytosol] + H+ [cytosol] + 2 Phosphate [cytosol]
   Genes: WP_062071415.1 or WP_082093426.1

34. L-proline transport via ABC system
   ATP [cytosol] + H2O [cytosol] + L-Proline [extracellular space] → ADP [cytosol] + H+ [cytosol] + Phosphate [cytosol] + L-Proline [cytosol]
   Genes: WP_062069230.1 and WP_062069232.1 and WP_082093235.1

35. Sulfate transport in via proton symport
   H+ [extracellular space] + Sulfate [extracellular space] → H+ [cytosol] + Sulfate [cytosol]
   Genes: WP_062070992.1

36. Sulfate transport via ABC system, EC 3.6.3.25
   ATP [cytosol] + H2O [cytosol] + Sulfate [extracellular space] → ADP [cytosol] + H+ [cytosol] + Phosphate [cytosol] + Sulfate [cytosol]
   Genes: WP_062071888.1

37. Thiamine transport via ABC system
   ATP [cytosol] + H2O [cytosol] + Thiamin [extracellular space] → ADP [cytosol] + H+ [cytosol] + Phosphate [cytosol] + Thiamin [cytosol]

38. Thymine transport inout via proton symport
   H+ [extracellular space] + Thymine [extracellular space] ⇌ H+ [cytosol] + Thymine [cytosol]

39. Thiosulfate transport via ABC system, EC 3.6.3.25
   ATP [cytosol] + H2O [cytosol] + Thiosulfate [extracellular space] → ADP [cytosol] + H+ [cytosol] + Phosphate [cytosol] + Thiosulfate [cytosol]
   Genes: WP_062071888.1

40. Xylotriose ABC transport
   ATP [cytosol] + H2O [cytosol] + Xylotriose [extracellular space] → ADP [cytosol] + H+ [cytosol] + Phosphate [cytosol] + Xylotriose [cytosol]

41. D-xylose transport via ABC system
   ATP [cytosol] + H2O [cytosol] + D-Xylose [extracellular space] → ADP [cytosol] + H+ [cytosol] + Phosphate [cytosol] + D-Xylose [cytosol]
   Genes: WP_062070846.1 and WP_062070848.1 and WP_082093347.1

42. Xylobiose ABC transport
   ATP [cytosol] + H2O [cytosol] + Xylobiose [extracellular space] → ADP [cytosol] + H+ [cytosol] + Phosphate [cytosol] + Xylobiose [cytosol]

43. Zinc transport via ABC system, EC 3.6.3.5
   ATP [cytosol] + H2O [cytosol] + Zinc [extracellular space] → ADP [cytosol] + H+ [cytosol] + Phosphate [cytosol] + Zinc [cytosol]
   Genes: WP_082093482.1 and WP_082093483.1

44. Copper transport via ABC system, EC 3.6.3.4
   ATP [cytosol] + H2O [cytosol] + Cu2+ [extracellular space] → ADP [cytosol] + Cu2+ [cytosol] + H+ [cytosol] + Phosphate [cytosol]
   Genes: WP_062070858.1

45. Copper export via ATPase, EC 3.6.3.4
   ATP [cytosol] + Cu2+ [cytosol] + H2O [cytosol] → ADP [cytosol] + H+ [cytosol] + Phosphate [cytosol] + Cu2+ [extracellular space]
   Genes: WP_062070858.1

46. Formate transport in via proton symport
   Formate [extracellular space] + H+ [extracellular space] → Formate [cytosol] + H+ [cytosol]
   Genes: WP_062072047.1

47. Formate transport out via proton antiport
   Formate [cytosol] + H+ [extracellular space] → H+ [cytosol] + Formate [extracellular space]
   Genes: WP_062072047.1